Organism: Winogradskyella sediminis. Proteins placed by automatic annotation (unreviewed entries).

Sub-pathway: CTP from cytidine
Step 1 of 3: uridine/cytidine kinase (EC 2.7.1.48). Genes: SAMN04489797_2616 (A0A1H1VNQ6)
  cytidine + ATP = CMP + ADP + H(+) [RHEA:24674]
  uridine + ATP = UMP + ADP + H(+) [RHEA:16825]

Pathway: CTP biosynthesis via salvage pathway (pyrimidine metabolism) in Winogradskyella sediminis.
